Organism: Cohnella zeiphila. Proteins placed by automatic annotation (unreviewed entries).

Other members. Genes: H7C18_13675 (A0A7X0VVZ3), H7C18_27125 (A0A7X0VXS1)

Pathway: protein glycosylation (protein modification) in Cohnella zeiphila.
